Other glycan degradation - Actinomadura parvosata subsp. kistnae
KEGG pathway noa00511
Organism: Actinomadura parvosata subsp. kistnae (Prokaryotes > Bacteria > Actinomycetota > Nonomuraea)
Projected from a reference pathway through KEGG orthologs, so not all of it need apply to this organism.
Only part of this genome's gene assignments is listed here.
Class: Metabolism > Glycan biosynthesis and metabolism

## Genes
BKM31_30880: hypothetical protein [K01186; EC 3.2.1.18]
BKM31_47565: alpha-sialidase [K01186; EC 3.2.1.18]
BKM31_24750: beta-galactosidase [K01190; EC 3.2.1.23]
BKM31_02690: alpha-mannosidase [K01191; EC 3.2.1.24]
BKM31_04960: alpha-mannosidase [K01191; EC 3.2.1.24]
BKM31_13445: hypothetical protein [K01191; EC 3.2.1.24]
BKM31_00880: beta-mannosidase [K01192; EC 3.2.1.25]
BKM31_30100: beta-mannosidase [K01192; EC 3.2.1.25]
BKM31_58160: glucosylceramidase [K01201; EC 3.2.1.45]
BKM31_19580: alpha-L-fucosidase [K01206; EC 3.2.1.51]
BKM31_20240: alpha-L-fucosidase [K01206; EC 3.2.1.51]
BKM31_21070: alpha-L-fucosidase [K01206; EC 3.2.1.51]
BKM31_03955: beta-N-acetylhexosaminidase [K12373; EC 3.2.1.52]
BKM31_48555: beta-N-acetylhexosaminidase [K12373; EC 3.2.1.52]
BKM31_10485: cellulose-binding protein [K15923; EC 3.2.1.51]
BKM31_13600: lectin [K15923; EC 3.2.1.51]
